One subsystem of EMBL GEMs Bacillus niameyensis SIT3, a genome-scale metabolic model of Bacillus niameyensis SIT3: 13 reactions and 17 genes.
The model file names no subsystems; reactions are grouped by the subsystem or pathway that their identifiers have in BiGG, VMH, KEGG or MetaCyc, so a group may be only a fragment of its pathway.

1. Aspartate kinase, EC 2.7.2.4
   L-Aspartate + ATP <-> 4-Phospho-L-aspartate + ADP  (cytosol)
   Genes: WP_062105025.1 or WP_062110280.1

2. Aspartate-semialdehyde dehydrogenase, EC 1.2.1.11
   L-Aspartate 4-semialdehyde + NADP+ + Phosphate <-> 4-Phospho-L-aspartate + H+ + NADPH  (cytosol)
   Genes: WP_062105026.1

3. Homoserine dehydrogenase (NADPH), EC 1.1.1.3
   L-Homoserine + NADP+ <-> L-Aspartate 4-semialdehyde + H+ + NADPH  (cytosol)
   Genes: WP_062105787.1 or WP_062109138.1

4. Dihydrodipicolinate synthase
   L-Aspartate 4-semialdehyde + Pyruvate -> 2,3-Dihydrodipicolinate + H+ + 2 H2O  (cytosol)
   Genes: WP_062105024.1 or WP_062106990.1 or WP_062109213.1

5. Dihydrodipicolinate reductase (NADPH), EC 1.3.1.26
   2,3-Dihydrodipicolinate + H+ + NADPH -> NADP+ + 2,3,4,5-Tetrahydrodipicolinate  (cytosol)
   Genes: WP_062104821.1

6. Tetrahydrodipicolinate succinylase, EC 2.3.1.117
   H2O + Succinyl-CoA + 2,3,4,5-Tetrahydrodipicolinate -> CoA + N-Succinyl-2-L-amino-6-oxoheptanedioate  (cytosol)
   Genes: WP_062109194.1

7. Succinyldiaminopimelate transaminase, EC 2.6.1.17
   2-Oxoglutarate + N-Succinyl-LL-2,6-diaminoheptanedioate <-> L-Glutamate + N-Succinyl-2-L-amino-6-oxoheptanedioate  (cytosol)

8. Homoserine kinase, EC 2.7.1.39
   ATP + L-Homoserine -> ADP + H+ + O-Phospho-L-homoserine  (cytosol)
   Genes: WP_062105791.1 or WP_062107187.1

9. Threonine synthase, EC 4.2.3.1
   H2O + O-Phospho-L-homoserine -> Phosphate + L-Threonine  (cytosol)
   Genes: WP_062105789.1

10. Succinyl-diaminopimelate desuccinylase, EC 3.5.1.18
   H2O + N-Succinyl-LL-2,6-diaminoheptanedioate -> LL-2,6-Diaminoheptanedioate + Succinate  (cytosol)
   Genes: WP_062109675.1

11. Diaminopimelate epimerase, EC 5.1.1.7
   LL-2,6-Diaminoheptanedioate <-> Meso-2,6-Diaminoheptanedioate  (cytosol)

12. Diaminopimelate decarboxylase, EC 4.1.1.20
   Meso-2,6-Diaminoheptanedioate + H+ -> CO2 + L-Lysine  (cytosol)
   Genes: WP_062104762.1

13. Lysine decarboxylase, EC 4.1.1.18
   H+ + L-Lysine -> 1,5-Diaminopentane + CO2  (cytosol)
   Genes: WP_062107066.1 or WP_062107824.1

Subsystem: Threonine and Lysine Metabolism